Glutathione biosynthesis in Acinetobacter kyonggiensis

Class: Sulfur metabolism. Proteins placed by automatic annotation (unreviewed entries).

Sub-pathway: glutathione from L-cysteine and L-glutamate
Step 1 of 2: glutamate--cysteine ligase (EC 6.3.2.2). Genes: gshA (SAMN05421643_11424, A0A1H3KV19)
  L-cysteine + L-glutamate + ATP = gamma-L-glutamyl-L-cysteine + ADP + phosphate + H(+) [RHEA:13285]
Step 2 of 2: glutathione synthase (EC 6.3.2.3). Genes: gshB (SAMN05421643_109141, A0A1H3JKY1)
  gamma-L-glutamyl-L-cysteine + glycine + ATP = glutathione + ADP + phosphate + H(+) [RHEA:13557]
